Organism: Pseudoalteromonas rubra. Proteins placed by automatic annotation (unreviewed entries).

Other members. Genes: tyrA (TW77_19535, A0A0F4QFB7)

Pathway: L-tyrosine biosynthesis (amino-acid biosynthesis) in Pseudoalteromonas rubra.
